Homologous recombination - Euzebya pacifica
KEGG pathway euz03440
Organism: Euzebya pacifica (Prokaryotes > Bacteria > Actinomycetota > Euzebya)
Projected from a reference pathway through KEGG orthologs, so not all of it need apply to this organism.
Class: Genetic Information Processing > Replication and repair

[Genes]
DVS28_a3361: Polyribonucleotide nucleotidyltransferase [K00962; EC 2.7.7.8]
DVS28_a1695: Crossover junction endodeoxyribonuclease RuvC [K01159; EC 3.1.21.10]
DVS28_a4929: Replicative DNA helicase [K02314; EC 5.6.2.3]
DVS28_b0600: Replicative DNA helicase [K02314; EC 5.6.2.3]
DVS28_a3077: DNA primase [K02316; EC 2.7.7.101]
DVS28_b0318: DNA primase [K02316; EC 2.7.7.101]
DVS28_a2373: DNA polymerase I [K02335; EC 2.7.7.7]
DVS28_a2880: DNA polymerase III alpha subunit [K02337; EC 2.7.7.7]
DVS28_b0218: DNA polymerase III alpha subunit [K02337; EC 2.7.7.7]
DVS28_a0002: DNA polymerase III beta subunit [K02338; EC 2.7.7.7]
DVS28_b0078: DNA polymerase III beta subunit [K02338; EC 2.7.7.7]
DVS28_a1609: DNA polymerase III delta subunit [K02340; EC 2.7.7.7]
DVS28_a4360: DNA polymerase III subunits gamma and tau [K02341; EC 2.7.7.7]
DVS28_a2299: DNA polymerase III epsilon subunit [K02342; EC 2.7.7.7]
DVS28_b0527: DNA polymerase III, epsilon subunit [K02342; EC 2.7.7.7]
DVS28_a0610: DNA polymerase III subunits gamma and tau [K02343; EC 2.7.7.7]
DVS28_a1697: Holliday junction DNA helicase RuvB [K03551; EC 5.6.2.4]
DVS28_b0384: Holliday junction DNA helicase RuvB [K03551; EC 5.6.2.4]
DVS28_a0468: Exodeoxyribonuclease V alpha chain [K03581; EC 3.1.11.5]
DVS28_a3170: RecD-like DNA helicase YrrC [K03581; EC 3.1.11.5]
DVS28_a0467: Exodeoxyribonuclease V beta chain [K03582; EC 3.1.11.5]
DVS28_a0466: Exodeoxyribonuclease V gamma chain [K03583; EC 3.1.11.5]
DVS28_a0155: ATP-dependent DNA helicase RecQ [K03654; EC 5.6.2.4]
DVS28_a2426: ATP-dependent DNA helicase RecQ [K03654; EC 5.6.2.4]
DVS28_a0262: ATP-dependent DNA helicase [K03655; EC 5.6.2.4]
DVS28_a3461: ATP-dependent DNA helicase RecG [K03655; EC 5.6.2.4]
DVS28_a0434: ATP-dependent DNA helicase UvrD/PcrA [K03657; EC 5.6.2.4]
DVS28_a0801: ATP-dependent DNA helicase UvrD/PcrA [K03657; EC 5.6.2.4]
DVS28_a1239: ATP-dependent DNA helicase UvrD/PcrA [K03657; EC 5.6.2.4]
DVS28_a3244: ATP-dependent DNA helicase UvrD/PcrA [K03657; EC 5.6.2.4]
DVS28_a1801: Helicase PriA essential for oriC/DnaA-independent DNA replication [K04066; EC 5.6.2.4]
